Monobactam biosynthesis - Vibrio cidicii
KEGG pathway vcid00261
Organism: Vibrio cidicii (Prokaryotes > Bacteria > other Gammaproteobacteria > Vibrio)
Genes are placed on KEGG's reference pathway by orthology. The organism may not use every step.
Only part of this genome's gene assignments is listed here.
Class: Metabolism > Biosynthesis of other secondary metabolites

[Reactions]
* L-Aspartate => 4-Phospho-L-aspartate. ATP + L-Aspartate <=> ADP + 4-Phospho-L-aspartate (R00480, EC 2.7.2.4). Catalysed by aspartate kinase: ACSEYT_07185; bifunctional aspartokinase / homoserine dehydrogenase 1: thrA (ACSEYT_12125).
* Sulfate => Adenylyl sulfate. ATP + Sulfate <=> Diphosphate + Adenylyl sulfate (R00529, EC 2.7.7.4). Catalysed by sulfate adenylyltransferase subunit 1: cysN (ACSEYT_13050); sulfate adenylyltransferase subunit 2: cysD (ACSEYT_13055).
* (2S,4S)-4-Hydroxy-2,3,4,5-tetrahydrodipicolinate => 2,3,4,5-Tetrahydrodipicolinate. 2,3,4,5-Tetrahydrodipicolinate + NAD+ + H2O <=> (2S,4S)-4-Hydroxy-2,3,4,5-tetrahydrodipicolinate + NADH + H+ (R04198, EC 1.17.1.8). Catalysed by 4-hydroxy-tetrahydrodipicolinate reductase: dapB (ACSEYT_12235).
* (2S,4S)-4-Hydroxy-2,3,4,5-tetrahydrodipicolinate => 2,3,4,5-Tetrahydrodipicolinate. 2,3,4,5-Tetrahydrodipicolinate + NADP+ + H2O <=> (2S,4S)-4-Hydroxy-2,3,4,5-tetrahydrodipicolinate + NADPH + H+ (R04199, EC 1.17.1.8). Catalysed by 4-hydroxy-tetrahydrodipicolinate reductase: dapB.
